A KEGG organism pathway
Organism: Scylla paramamosain (green mud crab) (Eukaryotes > Animals > other Arthropods > Crustaceans)
Derived from the reference map by orthology, which does not show that the pathway is active here.
Only part of this genome's gene assignments is listed here.

## Reaction sequence 1 (genes listed for only part of it)
1. UDP => dUDP. dUDP + Thioredoxin disulfide + H2O <=> Thioredoxin + UDP (R02018, EC 1.17.4.1). Catalysed by ribonucleoside-diphosphate reductase subunit M1: RnrL (135104089); ribonucleoside-diphosphate reductase subunit M2: RnrS (135106500).
2. dUDP <=> dUTP. Reaction R02331.
3. dUTP => dUMP. dUTP + H2O <=> dUMP + Diphosphate (R02100, EC 3.6.1.23). Catalysed by dUTP diphosphatase: dUTPase (135092087).
4. dUMP => dTMP. Reaction R02101 or R06613.
5. dTMP => dTDP. ATP + dTMP <=> ADP + dTDP (R02094, EC 2.7.4.9). Catalysed by dTMP kinase: 135106508.
6. dTDP <=> dTTP. Reaction R02093.

## Reaction sequence 2 (genes listed for only part of it)
1. Uracil <=> 5,6-Dihydrouracil. 5,6-Dihydrouracil + NADP+ <=> Uracil + NADPH + H+ (R00978, EC 1.3.1.2). Catalysed by dihydropyrimidine dehydrogenase (NADP+): su(r) (135105734).
2. 5,6-Dihydrouracil <=> 3-Ureidopropionate. Reaction R02269.
3. 3-Ureidopropionate => beta-Alanine. 3-Ureidopropionate + H2O <=> beta-Alanine + CO2 + Ammonia (R00905, EC 3.5.1.6). Catalysed by beta-ureidopropionase: 135110210.
4. New starting compound: Thymine <=> (R)-5,6-Dihydrothymine. (R)-5,6-Dihydrothymine + NADP+ <=> Thymine + NADPH + H+ (R01415, EC 1.3.1.2). Catalysed by dihydropyrimidine dehydrogenase (NADP+): su(r).
5. (R)-5,6-Dihydrothymine <=> (R)-3-Ureidoisobutyrate. Reaction R03055.
6. (R)-3-Ureidoisobutyrate => (R)-3-Amino-2-methylpropanoate. (R)-3-Ureidoisobutyrate + H2O <=> (R)-3-Amino-2-methylpropanoate + CO2 + Ammonia (R04666, EC 3.5.1.6). Catalysed by beta-ureidopropionase: 135110210.

## Reaction sequence 3 (genes listed for only part of it)
1. UMP <=> UDP. ATP + UMP <=> ADP + UDP (R00158, EC 2.7.4.14). Catalysed by UMP-CMP kinase: Dak1 (135089716).
2. UDP <=> UTP. Reaction R00156.
3. UTP => CTP. ATP + UTP + Ammonia <=> ADP + Orthophosphate + CTP (R00571, EC 6.3.4.2). Catalysed by CTP synthase: Ctps (135102933). Alternatively: ATP + UTP + L-Glutamine + H2O <=> ADP + Orthophosphate + CTP + L-Glutamate (R00573, EC 6.3.4.2). Catalysed by CTP synthase: Ctps.
4. CTP <=> CDP. Reaction R00570.

## Further reactions
* L-Glutamine => Carbamoyl phosphate. 2 ATP + L-Glutamine + HCO3- + H2O <=> 2 ADP + Orthophosphate + L-Glutamate + Carbamoyl phosphate (R00575, EC 6.3.5.5). Catalysed by carbamoyl-phosphate synthase / aspartate carbamoyltransferase / dihydroorotase: rudimentary (135091358).
* Carbamoyl phosphate => N-Carbamoyl-L-aspartate. Carbamoyl phosphate + L-Aspartate <=> Orthophosphate + N-Carbamoyl-L-aspartate (R01397, EC 2.1.3.2). Catalysed by carbamoyl-phosphate synthase / aspartate carbamoyltransferase / dihydroorotase: rudimentary.
* N-Carbamoyl-L-aspartate <=> (S)-Dihydroorotate. (S)-Dihydroorotate + H2O <=> N-Carbamoyl-L-aspartate (R01993, EC 3.5.2.3). Catalysed by carbamoyl-phosphate synthase / aspartate carbamoyltransferase / dihydroorotase: rudimentary.
* Orotate + 5-Phospho-alpha-D-ribose 1-diphosphate <=> Orotidine 5'-phosphate. Orotidine 5'-phosphate + Diphosphate <=> Orotate + 5-Phospho-alpha-D-ribose 1-diphosphate (R01870, EC 2.4.2.10). Catalysed by uridine monophosphate synthetase: r-l (135110254).
* Orotidine 5'-phosphate => UMP. Orotidine 5'-phosphate <=> UMP + CO2 (R00965, EC 4.1.1.23). Catalysed by uridine monophosphate synthetase: r-l.
* UMP => Uridine. UMP + H2O <=> Uridine + Orthophosphate (R00963, EC 3.1.3.5). Catalysed by 5'-nucleotidase: 135104302.
* Uridine => UMP. ATP + Uridine <=> ADP + UMP (R00964, EC 2.7.1.48). Catalysed by uridine kinase: l(2)k01209 (135106878).
* Uridine => UMP. UTP + Uridine <=> UDP + UMP (R00967). Catalysed by uridine kinase: l(2)k01209.
* Uridine => UMP. GTP + Uridine <=> GDP + UMP (R00968, EC 2.7.1.48). Catalysed by uridine kinase: l(2)k01209.
* Uridine => UMP. ITP + Uridine <=> IDP + UMP (R00970). Catalysed by uridine kinase: l(2)k01209.
* Uridine <=> Uracil. Uridine + Orthophosphate <=> Uracil + alpha-D-Ribose 1-phosphate (R01876, EC 2.4.2.3). Catalysed by uridine phosphorylase: 135113187.
* Uridine => UMP. dGTP + Uridine <=> dGDP + UMP (R01880). Catalysed by uridine kinase: l(2)k01209.
* Uridine => UMP. dTTP + Uridine <=> dTDP + UMP (R02097). Catalysed by uridine kinase: l(2)k01209.
* Uridine => UMP. dCTP + Uridine <=> dCDP + UMP (R02327). Catalysed by uridine kinase: l(2)k01209.
* Uridine => UMP. dUTP + Uridine <=> dUDP + UMP (R02332). Catalysed by uridine kinase: l(2)k01209.
* UDP => UMP. UDP + H2O <=> UMP + Orthophosphate (R00155, EC 3.6.1.5, 3.6.1.6). Catalysed by apyrase: 135098358; ectonucleoside triphosphate diphosphohydrolase 5/6: 135110513; soluble calcium-activated nucleotidase 1: 135092261.
* dUMP => dUDP. ATP + dUMP <=> ADP + dUDP (R02098, EC 2.7.4.9). Catalysed by dTMP kinase: 135106508.
* dUMP => Deoxyuridine. dUMP + H2O <=> Deoxyuridine + Orthophosphate (R02102, EC 3.1.3.5, 3.1.3.89). Catalysed by 5'-deoxynucleotidase: 135104662; 5'-nucleotidase: 135104302.
* Deoxyuridine => dUMP. ATP + Deoxyuridine <=> ADP + dUMP (R02099, EC 2.7.1.21). Catalysed by thymidine kinase: 135095702.
* Deoxyuridine <=> Uracil. Deoxyuridine + Orthophosphate <=> Uracil + 2-Deoxy-D-ribose 1-phosphate (R02484, EC 2.4.2.3, 2.4.2.4). Catalysed by uridine phosphorylase: 135113187; thymidine phosphorylase: 135094410.
* dTMP => Thymidine. dTMP + H2O <=> Thymidine + Orthophosphate (R01569, EC 3.1.3.5, 3.1.3.89). Catalysed by 5'-deoxynucleotidase: 135104662; 5'-nucleotidase: 135104302.
* Thymidine => dTMP. ATP + Thymidine <=> ADP + dTMP (R01567, EC 2.7.1.21). Catalysed by thymidine kinase: 135095702.
* Thymidine <=> Thymine + 2-Deoxy-D-ribose 1-phosphate. Thymidine + Orthophosphate <=> Thymine + 2-Deoxy-D-ribose 1-phosphate (R01570, EC 2.4.2.4). Catalysed by thymidine phosphorylase: 135094410.
* dTDP => dTMP. dTDP + H2O <=> dTMP + Orthophosphate (R02092, EC 3.6.1.5). Catalysed by apyrase: 135098358.
* dTTP => dTDP. dTTP + H2O <=> dTDP + Orthophosphate (R02095, EC 3.6.1.5). Catalysed by apyrase: 135098358.
* UTP => UDP. UTP + H2O <=> UDP + Orthophosphate (R00159, EC 3.6.1.5). Catalysed by apyrase: 135098358.
* Cytidine => CMP. ATP + Cytidine <=> ADP + CMP (R00513, EC 2.7.1.48). Catalysed by uridine kinase: l(2)k01209.
* CMP => Cytidine. CMP + H2O <=> Cytidine + Orthophosphate (R00511, EC 3.1.3.5). Catalysed by 5'-nucleotidase: 135104302.
* Cytidine => CMP. UTP + Cytidine <=> UDP + CMP (R00516). Catalysed by uridine kinase: l(2)k01209.
* CMP <=> CDP. ATP + CMP <=> ADP + CDP (R00512, EC 2.7.4.14). Catalysed by UMP-CMP kinase: Dak1.
* CDP => CMP. CDP + H2O <=> CMP + Orthophosphate (R00514, EC 3.6.1.5). Catalysed by apyrase: 135098358.
* CDP => dCDP. dCDP + Thioredoxin disulfide + H2O <=> Thioredoxin + CDP (R02024, EC 1.17.4.1). Catalysed by ribonucleoside-diphosphate reductase subunit M1: RnrL; ribonucleoside-diphosphate reductase subunit M2: RnrS.
* dCTP => dCMP. dCTP + H2O <=> dCMP + Diphosphate (R01668, EC 3.6.1.12). Catalysed by dCTP diphosphatase: 135094824.
* dCMP => Deoxycytidine. dCMP + H2O <=> Deoxycytidine + Orthophosphate (R01664, EC 3.1.3.5, 3.1.3.89). Catalysed by 5'-deoxynucleotidase: 135104662; 5'-nucleotidase: 135104302.
* dCMP <=> dCDP. ATP + dCMP <=> ADP + dCDP (R01665, EC 2.7.4.14). Catalysed by UMP-CMP kinase: Dak1.
* Deoxycytidine => Deoxyuridine. Deoxycytidine + H2O <=> Deoxyuridine + Ammonia (R02485, EC 3.5.4.5). Catalysed by cytidine deaminase: 135090762.
* Cytidine => CMP. GTP + Cytidine <=> GDP + CMP (R00517, EC 2.7.1.48). Catalysed by uridine kinase: l(2)k01209.
* Cytidine => CMP. dATP + Cytidine <=> dADP + CMP (R01548). Catalysed by uridine kinase: l(2)k01209.
* Cytidine => Uridine. Cytidine + H2O <=> Uridine + Ammonia (R01878, EC 3.5.4.5). Catalysed by cytidine deaminase: 135090762.
* Cytidine => CMP. dGTP + Cytidine <=> dGDP + CMP (R02091). Catalysed by uridine kinase: l(2)k01209.
* Cytidine => CMP. dCTP + Cytidine <=> dCDP + CMP (R02371). Catalysed by uridine kinase: l(2)k01209.
* Cytidine => CMP. dUTP + Cytidine <=> dUDP + CMP (R02372). Catalysed by uridine kinase: l(2)k01209.
* CTP => CDP. CTP + H2O <=> CDP + Orthophosphate (R00569, EC 3.6.1.5). Catalysed by apyrase: 135098358.
* P1,P4-Bis(5'-uridyl) tetraphosphate => UTP. P1,P4-Bis(5'-uridyl) tetraphosphate + H2O <=> UTP + UMP (R00969, EC 3.6.1.17). Catalysed by bis(5'-nucleosidyl)-tetraphosphatase: Apf (135111232).

Name of this pathway: Pyrimidine metabolism - Scylla paramamosain (green mud crab)
KEGG pathway sprm00240
Class: Metabolism > Nucleotide metabolism

## Modules complete in this genome
* Pyrimidine deoxyribonucleotide biosynthesis, UDP => dTTP (M00938)
